MapMan bin: Cell wall organisation > Casparian strip formation
Species: Brachypodium distachyon
Database: MapMan bin assignment (PLAZA 5.0)
Identifier: 21.10
Parent bin: Cell wall organisation
Child terms with annotated genes: Cell wall organisation > Casparian strip formation > regulatory protein (MYB36) (2); Cell wall organisation > Casparian strip formation > lignin polymerization scaffold protein (CASP) (3)

Cell wall organisation > Casparian strip formation > regulatory protein (MYB36) (2):
LOC100827497 LOC100835240

Cell wall organisation > Casparian strip formation > lignin polymerization scaffold protein (CASP) (3):
LOC100833156, LOC100836776, LOC100842918
